Organism: Phytoactinopolyspora halophila. Proteins placed by automatic annotation (unreviewed entries).

Other members. Genes: DPM12_17905 (A0A329QEX8)

Pathway: L-arabinan degradation (glycan metabolism) in Phytoactinopolyspora halophila.
